# RNA polymerase - Kosmotoga pacifica
KEGG pathway kpf03020
Organism: Kosmotoga pacifica (Prokaryotes > Bacteria > Thermotogota > Kosmotoga)
The steps and any description are KEGG's general ones. This genome's genes are matched to them by orthology.
Class: Genetic Information Processing > Transcription

Genes:
  IX53_09070: DNA-directed RNA polymerase subunit beta [K03043; EC 2.7.7.6]
  IX53_09075: DNA-directed RNA polymerase subunit beta' [K03046; EC 2.7.7.6]
  IX53_08880: DNA-directed RNA polymerase subunit alpha [K03040; EC 2.7.7.6]
  IX53_09020: DNA-directed RNA polymerase subunit omega [K03060; EC 2.7.7.6]
